Organism: Avicennia marina
Source: MapMan bin assignment (PLAZA 5.0)

Genes assigned to this bin (1):
- MSTRG.12304

MapMan bin: Coenzyme metabolism > lipoic acid biosynthesis > lipoate synthase
Identifier: 7.15.1
Parent bin: Coenzyme metabolism > lipoic acid biosynthesis
